Lysine biosynthesis - Streptomyces changanensis
KEGG pathway schg00300
Organism: Streptomyces changanensis (Prokaryotes > Bacteria > Actinomycetota > Streptomyces)
The steps and any description are KEGG's general ones. This genome's genes are matched to them by orthology.
Class: Metabolism > Amino acid metabolism

Lysine biosynthesis, succinyl-DAP pathway, aspartate => lysine (module M00016, complete in this genome)
1. L-Aspartate => 4-Phospho-L-aspartate. ATP + L-Aspartate <=> ADP + 4-Phospho-L-aspartate (R00480, EC 2.7.2.4). Catalysed by aspartate kinase: NRO40_16140.
2. 4-Phospho-L-aspartate => L-Aspartate 4-semialdehyde. L-Aspartate 4-semialdehyde + Orthophosphate + NADP+ <=> 4-Phospho-L-aspartate + NADPH + H+ (R02291, EC 1.2.1.11). Catalysed by aspartate-semialdehyde dehydrogenase: NRO40_09590.
3. L-Aspartate 4-semialdehyde => (2S,4S)-4-Hydroxy-2,3,4,5-tetrahydrodipicolinate. L-Aspartate 4-semialdehyde + Pyruvate <=> (2S,4S)-4-Hydroxy-2,3,4,5-tetrahydrodipicolinate + H2O (R10147, EC 4.3.3.7). Catalysed by 4-hydroxy-tetrahydrodipicolinate synthase: NRO40_03005, NRO40_06240, dapA (NRO40_06315), dapA (NRO40_22205), dapA (NRO40_29795).
4. (2S,4S)-4-Hydroxy-2,3,4,5-tetrahydrodipicolinate => 2,3,4,5-Tetrahydrodipicolinate. 2,3,4,5-Tetrahydrodipicolinate + NAD+ + H2O <=> (2S,4S)-4-Hydroxy-2,3,4,5-tetrahydrodipicolinate + NADH + H+ (R04198, EC 1.17.1.8). Catalysed by 4-hydroxy-tetrahydrodipicolinate reductase: dapB (NRO40_22180). Alternatively: 2,3,4,5-Tetrahydrodipicolinate + NADP+ + H2O <=> (2S,4S)-4-Hydroxy-2,3,4,5-tetrahydrodipicolinate + NADPH + H+ (R04199, EC 1.17.1.8). Catalysed by 4-hydroxy-tetrahydrodipicolinate reductase: dapB.
5. 2,3,4,5-Tetrahydrodipicolinate => N-Succinyl-2-L-amino-6-oxoheptanedioate. Succinyl-CoA + 2,3,4,5-Tetrahydrodipicolinate + H2O <=> CoA + N-Succinyl-2-L-amino-6-oxoheptanedioate (R04365, EC 2.3.1.117). Catalysed by 2,3,4,5-tetrahydropyridine-2,6-dicarboxylate N-succinyltransferase: dapD (NRO40_06325).
6. N-Succinyl-2-L-amino-6-oxoheptanedioate <=> N-Succinyl-LL-2,6-diaminoheptanedioate. N-Succinyl-LL-2,6-diaminoheptanedioate + 2-Oxoglutarate <=> N-Succinyl-2-L-amino-6-oxoheptanedioate + L-Glutamate (R04475, EC 2.6.1.17). Catalysed by acetylornithine/N-succinyldiaminopimelate aminotransferase: NRO40_04680; N-succinyldiaminopimelate aminotransferase: NRO40_15930.
7. N-Succinyl-LL-2,6-diaminoheptanedioate => LL-2,6-Diaminoheptanedioate. N-Succinyl-LL-2,6-diaminoheptanedioate + H2O <=> Succinate + LL-2,6-Diaminoheptanedioate (R02734, EC 3.5.1.18). Catalysed by succinyl-diaminopimelate desuccinylase: dapE (NRO40_19590).
8. LL-2,6-Diaminoheptanedioate <=> meso-2,6-Diaminoheptanedioate (R02735, EC 5.1.1.7). Catalysed by diaminopimelate epimerase: dapF (NRO40_22430).
9. meso-2,6-Diaminoheptanedioate => L-Lysine. meso-2,6-Diaminoheptanedioate <=> L-Lysine + CO2 (R00451, EC 4.1.1.20). Catalysed by diaminopimelate decarboxylase: NRO40_11725, lysA (NRO40_20585), NRO40_23930.

Further reactions
* meso-2,6-Diaminoheptanedioate => UDP-N-acetylmuramoyl-L-alanyl-gamma-D-glutamyl-meso-2,6-diaminopimelate. ATP + UDP-N-acetylmuramoyl-L-alanyl-D-glutamate + meso-2,6-Diaminoheptanedioate <=> ADP + Orthophosphate + UDP-N-acetylmuramoyl-L-alanyl-gamma-D-glutamyl-meso-2,6-diaminopimelate (R02788, EC 6.3.2.13). Catalysed by UDP-N-acetylmuramoyl-L-alanyl-D-glutamate--2,6-diaminopimelate ligase: NRO40_07065.
* UDP-N-acetylmuramoyl-L-alanyl-gamma-D-glutamyl-meso-2,6-diaminopimelate => UDP-N-acetylmuramoyl-L-alanyl-D-glutamyl-6-carboxy-L-lysyl-D-alanyl-D-alanine. ATP + UDP-N-acetylmuramoyl-L-alanyl-gamma-D-glutamyl-meso-2,6-diaminopimelate + D-Alanyl-D-alanine <=> ADP + Orthophosphate + UDP-N-acetylmuramoyl-L-alanyl-D-glutamyl-6-carboxy-L-lysyl-D-alanyl-D-alanine (R04617, EC 6.3.2.10). Catalysed by UDP-N-acetylmuramoyl-tripeptide--D-alanyl-D-alanine ligase: murF (NRO40_07060).
* L-Homoserine <=> L-Aspartate 4-semialdehyde. L-Homoserine + NAD+ <=> L-Aspartate 4-semialdehyde + NADH + H+ (R01773, EC 1.1.1.3). Catalysed by homoserine dehydrogenase: NRO40_20590.
* L-Homoserine <=> L-Aspartate 4-semialdehyde. L-Homoserine + NADP+ <=> L-Aspartate 4-semialdehyde + NADPH + H+ (R01775, EC 1.1.1.3). Catalysed by homoserine dehydrogenase: NRO40_20590.

Modules complete in this genome
* Lysine biosynthesis, succinyl-DAP pathway, aspartate => lysine (M00016)
